Pathway: Acarbose and validamycin biosynthesis - Sphingomonas qomolangmaensis
KEGG pathway sqo00525
Organism: Sphingomonas qomolangmaensis (Prokaryotes > Bacteria > Alphaproteobacteria > Sphingomonas)
The steps and any description are KEGG's general ones. This genome's genes are matched to them by orthology.
Class: Metabolism > Biosynthesis of other secondary metabolites

## Reactions
D-Glucose 1-phosphate => dTDP-glucose. dTTP + D-Glucose 1-phosphate <=> Diphosphate + dTDP-glucose (R02328, EC 2.7.7.24). Catalysed by glucose-1-phosphate thymidylyltransferase: rfbA (NMP03_13470).
dTDP-glucose => dTDP-4-oxo-6-deoxy-D-glucose. dTDP-glucose <=> dTDP-4-oxo-6-deoxy-D-glucose + H2O (R06513, EC 4.2.1.46). Catalysed by dTDP-glucose 4,6-dehydratase: rfbB (NMP03_13480).

## Compounds on the reference map, across all species
D-Glucose 1-phosphate; dTDP-glucose; dTDP-4-amino-4,6-dideoxy-D-glucose; Acarbose; dTDP-4-oxo-6-deoxy-D-glucose; Validamycin A; 2-epi-5-epi-Valiolone; 2-epi-5-epi-Valiolone 7-phosphate; 5-epi-Valiolone 7-phosphate; 5-epi-Valiolone; 2-Keto-5-epi-valiolone; Valienone; Valienone 7-phosphate; Salbostatin; Cetoniacytone A; Validoxylamine A; alpha-D-Sedoheptulopyranose 7-phosphate; Acarbose 7IV-phosphate; 5-epi-Valiolol 7-phosphate; 1-epi-Valienol 7-phosphate; 1,7-Diphospho-1-epi-valienol; NDP-1-epi-valienol 7-phosphate; dTDP-acarviose-7-phosphate; 1-epi-Valienol 1-phosphate; NDP-1-epi-valienol; Salbostatin 6'-phosphate; Validamine 7-phosphate; Validone 7-phosphate; Validoxylamine A 7'-phosphate; 2-Amino-5-epi-valiolone; 2-Aminovalienone; Cetoniacytone B; Validamycin B; Valienol 1-phosphate; GDP-valienol; Valienol 7-phosphate

## Related pathways
Pentose phosphate pathway; Amino sugar and nucleotide sugar metabolism
